Thiamine diphosphate biosynthesis in Pseudozobellia thermophila

Class: Cofactor biosynthesis. Proteins placed by automatic annotation (unreviewed entries).

Sub-pathway: 4-methyl-5-(2-phosphoethyl)-thiazole from 5-(2-hydroxyethyl)-4-methylthiazole
Step 1 of 1: hydroxyethylthiazole kinase (EC 2.7.1.50). Genes: thiM (SAMN04488513_102542, A0A1M6FT19)
  5-(2-hydroxyethyl)-4-methylthiazole + ATP = 4-methyl-5-(2-phosphooxyethyl)-thiazole + ADP + H(+) [RHEA:24212]

Sub-pathway: thiamine phosphate from 4-amino-2-methyl-5-diphosphomethylpyrimidine and 4-methyl-5-(2-phosphoethyl)-thiazole
Step 1 of 1: thiamine phosphate synthase (EC 2.5.1.3). Genes: thiE (SAMN04488513_102541, A0A1M6FT31)
  2-(2-carboxy-4-methylthiazol-5-yl)ethyl phosphate + 4-amino-2-methyl-5-(diphosphooxymethyl)pyrimidine + 2 H(+) = thiamine phosphate + CO2 + diphosphate [RHEA:47848]
  2-[(2R,5Z)-2-carboxy-4-methylthiazol-5(2H)-ylidene]ethyl phosphate + 4-amino-2-methyl-5-(diphosphooxymethyl)pyrimidine + 2 H(+) = thiamine phosphate + CO2 + diphosphate [RHEA:47844]
  4-methyl-5-(2-phosphooxyethyl)-thiazole + 4-amino-2-methyl-5-(diphosphooxymethyl)pyrimidine + H(+) = thiamine phosphate + diphosphate [RHEA:22328]

Sub-pathway: thiamine diphosphate from thiamine phosphate
Step 1 of 1: thiamine-phosphate kinase (EC 2.7.4.16). Genes: thiL (SAMN04488513_101551, A0A1M6BVD6)
  thiamine phosphate + ATP = thiamine diphosphate + ADP [RHEA:15913]

Not placed at a step:
Member: aminopyrimidine aminohydrolase (EC 3.5.99.2). Genes: SAMN04488513_102539 (A0A1M6FSS7)
  4-amino-5-aminomethyl-2-methylpyrimidine + H2O = 4-amino-5-hydroxymethyl-2-methylpyrimidine + NH4(+) [RHEA:31799]
  thiamine + H2O = 5-(2-hydroxyethyl)-4-methylthiazole + 4-amino-5-hydroxymethyl-2-methylpyrimidine + H(+) [RHEA:17509]
